# Vitamin digestion and absorption - Balaenoptera acutorostrata scammoni (minke whale)
KEGG pathway bacu04977
Organism: Balaenoptera acutorostrata scammoni (minke whale) (Eukaryotes > Animals > Mammals > Artiodactyla)
The steps and any description are KEGG's general ones. This genome's genes are matched to them by orthology.
Class: Organismal Systems > Digestive system

Vitamins are a diverse and chemically unrelated group of organic substances that share a common feature of being essential for normal health and well-being. They catalyze numerous biochemical reactions. Because humans and other mammals cannot synthesize these compounds (except for some synthesis of niacin), they must obtain them from exogenous sources via intestinal absorption. Vitamins are classified based on their solubility in water or fat. Most of the water-soluble vitamins are transported across the small intestinal membrane by carrier-mediated mechanisms, but vitamin B12, cobalamin, is transported by a receptor-mediated mechanism. Intestinal absorption of fat-soluble vitamins requires all of the processes needed for fat absorption. After digestion, these vitamins and the products of pancreatic hydrolysis of triglycerides (TG) are emulsified by bile salts to form mixed micelles which are taken up by intestinal enterocytes and incorporated into chylomicrons (CM). CM are then secreted into the lymphatic system, and finally moves into the plasma.

## Interactions and regulation (reference wiring, genes placed by orthology)
* CUBN binds AMN.
* Cyanocobalamin/Methylcobalamin/Cobamide coenzyme binds the complex of CBLIF + CUBN.
* CBLIF binds Cyanocobalamin/Methylcobalamin/Cobamide coenzyme.
* CBLIF dissociates from Cyanocobalamin/Methylcobalamin/Cobamide coenzyme.
* Cyanocobalamin/Methylcobalamin/Cobamide coenzyme binds MMACHC.
* TCN2 binds Cyanocobalamin/Methylcobalamin/Cobamide coenzyme.
* Retinol binds RBP2.

## Genes
* LRAT (103000637): lecithin retinol acyltransferase (phosphatidylcholine--retinol O-acyltransferase) [K00678; EC 2.3.1.135]
* BTD (103004341): biotinidase [K01435; EC 3.5.1.12]
* ABCC1 (103008581): ATP binding cassette subfamily C member 1 [K05665; EC 7.6.2.3]
* ABCD4 (103011654): ATP binding cassette subfamily D member 4 [K05678; EC 7.6.2.8]
* APOA1 (103019302): apolipoprotein A1 [K08757]
* APOA4 (103018571): apolipoprotein A-IV [K08760]
* AWAT2 (103009724): acyl-CoA wax alcohol acyltransferase 2 [K11156; EC 2.3.1.75, 2.3.1.76]
* SCARB1 (103014321): scavenger receptor class B member 1 [K13885]
* PNLIP (102997661): pancreatic lipase [K14073; EC 3.1.1.3]
* SLC5A6 (103011893): solute carrier family 5 member 6 [K14386]
* APOB (103008758): apolipoprotein B [K14462]
* FOLH1 (103001153): glutamate carboxypeptidase 2-like [K14592; EC 3.4.17.21]
* SLC19A1 (103006639): solute carrier family 19 member 1 [K14609]
* SLC19A3 (103006709): thiamine transporter 2-like [K14610]
* SLC19A2 (103011133): solute carrier family 19 member 2 [K14610]
* 103004874: solute carrier family 23 member 2-like [K14611]
* SLC23A1 (103019908): solute carrier family 23 member 1 [K14611]
* SLC46A1 (103001026): solute carrier family 46 member 1 [K14613]
* CBLIF (103020111): gastric intrinsic factor [K14615]
* CUBN (103017720): cubilin [K14616]
* LMBRD1 (103014126): LMBR1 domain containing 1 [K14617]
* MMACHC (103014111): methylmalonic aciduria (cobalamin deficiency) cblC type, with homocystinuria [K14618; EC 1.16.1.6, 2.5.1.151]
* TCN2 (102998027): transcobalamin-2 [K14619]
* SLC52A3 (103001898): solute carrier family 52 member 3 [K14620]
* PLB1 (103019186): phospholipase B1 [K14621; EC 3.1.1.4, 3.1.1.5]
* RBP2 (103007602): retinol binding protein 2 [K14622]
* AMN (103018471): amnion associated transmembrane protein [K18259]
